Organism: Lachnellula hyalina. Proteins placed by automatic annotation (unreviewed entries).

Member: acyl-CoA oxidase (EC 1.3.3.6). Genes: ACX1_0 (LHYA1_G007284, A0A8H8QWX6)
  a 2,3-saturated acyl-CoA + O2 = a (2E)-enoyl-CoA + H2O2 [RHEA:38959]

Pathway: peroxisomal fatty acid beta-oxidation (lipid metabolism) in Lachnellula hyalina.
